Carbohydrate-active enzymes of one genome, by CAZy family (locus or protein name [GenBank protein]).
Glycoside Hydrolases (GH) in 2 proteins; GlycosylTransferases (GT) in 3 proteins

GH23 (1): BAKON_266 (EmtA) [AEO08617.1]
GH102 (1): BAKON_461 (MltA) [AEO08794.1]
GT28 (1): BAKON_217 (MurG) [AEO08574.1]
GT51 (1): BAKON_201 [AEO08558.1]
GT119 (1): BAKON_218 (FtsW) [AEO08575.1]

Name of this entry: Buchnera aphidicola str. Ak (Acyrthosiphon kondoi).